Clusters of the STRING functional association network
Organism: Methanospirillum hungatei JF-1

Mixed, incl. Domain of unknown function DUF3821, and tRNA nuclease HepT-like superfamily: MHUN_RS17115, MHUN_RS02200, MHUN_RS19670, MHUN_RS17120, MHUN_RS02215, hepT
Mixed, incl. RNA splicing, via endonucleolytic cleavage and ligation, and RNA polymerase subunit RPABC4/transcription elongation factor Spt4: spt5, dnaG, endA, spt4, rps27ae
Mixed, incl. Glr3161-like, domain, and PKD/Chitinase domain: MHUN_RS04935, MHUN_RS04940, MHUN_RS17230, MHUN_RS04950, MHUN_RS17235, MHUN_RS04960
Mixed, incl. Peptidase S8, subtilisin-related, and Carbohydrate-binding-like fold: MHUN_RS00085, MHUN_RS00090, MHUN_RS00700, MHUN_RS02570, mreA, MHUN_RS02600, MHUN_RS02610, MHUN_RS03415, MHUN_RS05530, MHUN_RS05535, MHUN_RS05540, MHUN_RS13005, MHUN_RS13015
Mixed, incl. Carbohydrate-binding-like fold, and Glr3161-like, domain: MHUN_RS00085, MHUN_RS00090, MHUN_RS00700, MHUN_RS13005, MHUN_RS13015
Mixed, incl. Beta propeller repeat, Msarc-type, and Tetratricopeptide repeat: MHUN_RS02570, mreA, MHUN_RS02600, MHUN_RS02610, MHUN_RS03415
Mixed, incl. Thioredoxin-like superfamily, and Protein of unknown function (DUF1538): MHUN_RS00745, MHUN_RS01710, MHUN_RS01715, MHUN_RS01720, MHUN_RS01725, MHUN_RS01735, MHUN_RS01740, MHUN_RS01745, MHUN_RS02830, MHUN_RS02840, MHUN_RS03780, MHUN_RS03785, artA, MHUN_RS04480, MHUN_RS04485, MHUN_RS04490, MHUN_RS04495, MHUN_RS04500, MHUN_RS04505, MHUN_RS04510, MHUN_RS04520, MHUN_RS18145, MHUN_RS04540, MHUN_RS04545, MHUN_RS04550, MHUN_RS04555, MHUN_RS08005, MHUN_RS08415, MHUN_RS09910, MHUN_RS11175, MHUN_RS13070, MHUN_RS13085, MHUN_RS13090, mmp10, rlmH, MHUN_RS13540, MHUN_RS13545, MHUN_RS16005, Mhun_3069, MHUN_RS16015, MHUN_RS20120, MHUN_RS16900, MHUN_RS16910
Mixed, incl. Thioredoxin-like superfamily, and Protein of unknown function (DUF1538): MHUN_RS00745, MHUN_RS01710, MHUN_RS01715, MHUN_RS01720, MHUN_RS01725, MHUN_RS01735, MHUN_RS01740, MHUN_RS01745, MHUN_RS02830, MHUN_RS02840, MHUN_RS03780, MHUN_RS03785, artA, MHUN_RS04480, MHUN_RS04485, MHUN_RS04490, MHUN_RS04495, MHUN_RS04500, MHUN_RS04505, MHUN_RS04510, MHUN_RS04520, MHUN_RS08005, MHUN_RS08415, MHUN_RS09910, MHUN_RS11175, MHUN_RS13070, MHUN_RS13085, MHUN_RS13090, mmp10, rlmH, MHUN_RS13540, MHUN_RS13545, MHUN_RS16005, Mhun_3069, MHUN_RS16015, MHUN_RS20120, MHUN_RS16900, MHUN_RS16910
Mixed, incl. Cytochrome complex assembly, and Protein of unknown function (DUF1538): MHUN_RS00745, MHUN_RS01710, MHUN_RS01715, MHUN_RS01720, MHUN_RS01725, MHUN_RS01735, MHUN_RS01740, MHUN_RS01745, artA, MHUN_RS04480, MHUN_RS04485, MHUN_RS08005, MHUN_RS08415, MHUN_RS13070, MHUN_RS13085, MHUN_RS13090, mmp10, rlmH, MHUN_RS13540, MHUN_RS13545, MHUN_RS16910
Mixed, incl. Cytochrome complex assembly, and Lipoprotein: MHUN_RS00745, artA, MHUN_RS04480, MHUN_RS04485, MHUN_RS08005, MHUN_RS13070, MHUN_RS13085, MHUN_RS13090, mmp10, rlmH, MHUN_RS13540, MHUN_RS13545, MHUN_RS16910
Cytochrome complex assembly, and Lipoprotein: MHUN_RS00745, artA, MHUN_RS04480, MHUN_RS04485, MHUN_RS16910
Mixed, incl. Methyltransferase complex, and Potassium: MHUN_RS11835, nac, MHUN_RS11845, recJ, nnr
Mixed, incl. Protein of unknown function (DUF1538), and Nitrogen regulatory protein PII: MHUN_RS01710, MHUN_RS01715, MHUN_RS01720, MHUN_RS01725, MHUN_RS01735, MHUN_RS01740, MHUN_RS01745
Mixed, incl. DGC domain, and Transposition: MHUN_RS02830, MHUN_RS02840, MHUN_RS03780, MHUN_RS03785, MHUN_RS04490, MHUN_RS04495, MHUN_RS04500, MHUN_RS04505, MHUN_RS04510, MHUN_RS04520, MHUN_RS09910, MHUN_RS11175, MHUN_RS16005, Mhun_3069, MHUN_RS16015, MHUN_RS20120, MHUN_RS16900
DGC domain, and Predicted permease: MHUN_RS04495, MHUN_RS04500, MHUN_RS04505, MHUN_RS04510, MHUN_RS04520
Mixed, incl. Target SNARE coiled-coil homology domain, and HEPN domain: MHUN_RS09910, MHUN_RS16005, Mhun_3069, MHUN_RS16015, MHUN_RS20120, MHUN_RS16900
Mixed, incl. Cytochrome C biogenesis protein transmembrane region, and Cytochrome complex assembly: MHUN_RS18145, MHUN_RS04540, MHUN_RS04545, MHUN_RS04550, MHUN_RS04555
Mostly uncharacterized, incl. ATPase, AAA-3, and Fluoride transmembrane transport: MHUN_RS18005, MHUN_RS02080, MHUN_RS02085, MHUN_RS02090, MHUN_RS02095, MHUN_RS02100, MHUN_RS02105, MHUN_RS02110, MHUN_RS02115, MHUN_RS02120, MHUN_RS03140, MHUN_RS17155, MHUN_RS03150, MHUN_RS03155, MHUN_RS03160, MHUN_RS03165, MHUN_RS18910, MHUN_RS03325, MHUN_RS03330, MHUN_RS05140, MHUN_RS05725, MHUN_RS05730, Mhun_1094, MHUN_RS05750, crcB1, crcB2, MHUN_RS05765, MHUN_RS06795, MHUN_RS08075, MHUN_RS08080, MHUN_RS08085, MHUN_RS08090, MHUN_RS08095, MHUN_RS18260, MHUN_RS08105, MHUN_RS09290, MHUN_RS11420, MHUN_RS11425, MHUN_RS11430, MHUN_RS13380, MHUN_RS14500, MHUN_RS15695
Mostly uncharacterized, incl. ATPase, AAA-3, and Domain of unknown function DUF58: MHUN_RS18005, MHUN_RS02080, MHUN_RS02085, MHUN_RS02090, MHUN_RS02095, MHUN_RS02100, MHUN_RS02105, MHUN_RS02110, MHUN_RS02115, MHUN_RS02120, MHUN_RS03140, MHUN_RS17155, MHUN_RS03150, MHUN_RS03155, MHUN_RS03160, MHUN_RS03165, MHUN_RS18910, MHUN_RS03325, MHUN_RS03330, MHUN_RS05140, MHUN_RS06795, MHUN_RS09290, MHUN_RS11420, MHUN_RS11425, MHUN_RS11430, MHUN_RS13380, MHUN_RS14500, MHUN_RS15695
Mixed, incl. ATPase, AAA-3, and Domain of unknown function DUF58: MHUN_RS02080, MHUN_RS02085, MHUN_RS02090, MHUN_RS02095, MHUN_RS02100, MHUN_RS02105, MHUN_RS02110, MHUN_RS03140, MHUN_RS17155, MHUN_RS03150, MHUN_RS03155, MHUN_RS03160, MHUN_RS03165, MHUN_RS18910, MHUN_RS09290
Mixed, incl. Von Willebrand factor (vWF) type A domain, and ATPase, AAA-3: MHUN_RS03140, MHUN_RS17155, MHUN_RS03150, MHUN_RS03155, MHUN_RS03160, MHUN_RS03165
Mixed, incl. ATPase, AAA-3, and Domain of unknown function DUF58: MHUN_RS02080, MHUN_RS02085, MHUN_RS02090, MHUN_RS02095, MHUN_RS02100, MHUN_RS02105, MHUN_RS02110
Mixed, incl. HydE/PylB-like, and Single Cache domain 2: MHUN_RS02115, MHUN_RS02120, MHUN_RS06795, MHUN_RS11420, MHUN_RS11425, MHUN_RS11430, MHUN_RS14500
Mixed, incl. HRDC-like superfamily, and THUMP domain: trmY, pus10, MHUN_RS15800, MHUN_RS15805, rsmA
Mixed, incl. Fluoride transmembrane transport, and Isochorismatase-like: MHUN_RS05725, MHUN_RS05730, Mhun_1094, MHUN_RS05750, crcB1, crcB2, MHUN_RS05765, MHUN_RS08075, MHUN_RS08080, MHUN_RS08085, MHUN_RS08090, MHUN_RS08095, MHUN_RS18260, MHUN_RS08105
Mixed, incl. Fluoride transmembrane transport, and Nitrogen regulatory PII-like, alpha/beta: MHUN_RS05725, MHUN_RS05730, Mhun_1094, MHUN_RS05750, crcB1, crcB2, MHUN_RS05765
Mixed, incl. Isochorismatase-like, and Acetyltransferase (GNAT) domain: MHUN_RS08085, MHUN_RS08090, MHUN_RS08095, MHUN_RS18260, MHUN_RS08105
Mixed, incl. Aminoglycoside phosphotransferase, and Glycoside hydrolase superfamily: MHUN_RS02460, MHUN_RS19140, MHUN_RS02470, MHUN_RS03655, MHUN_RS03660, MHUN_RS03665, MHUN_RS03670, MHUN_RS03675, MHUN_RS06950, MHUN_RS08110, MHUN_RS08120, MHUN_RS12300, MHUN_RS12305, MHUN_RS14360, MHUN_RS14365, MHUN_RS14370, MHUN_RS14375, MHUN_RS16710
Mixed, incl. Aminoglycoside phosphotransferase, and Gas transport: MHUN_RS02460, MHUN_RS19140, MHUN_RS02470, MHUN_RS06950, MHUN_RS08110, MHUN_RS08120, MHUN_RS12300, MHUN_RS12305, MHUN_RS14360, MHUN_RS14365, MHUN_RS14370, MHUN_RS14375
Mixed, incl. Gas transport, and Flavodoxin, conserved site: MHUN_RS06950, MHUN_RS08120, MHUN_RS14360, MHUN_RS14365, MHUN_RS14370, MHUN_RS14375
Mixed, incl. DDE transposase sub-family, and Glycoside hydrolase superfamily: MHUN_RS03655, MHUN_RS03660, MHUN_RS03665, MHUN_RS03670, MHUN_RS03675
Mixed, incl. Nucleotidyltransferase superfamily, and Ribonuclease activity: MHUN_RS00695, MHUN_RS00740, MHUN_RS02640, MHUN_RS02645, MHUN_RS02650, MHUN_RS18115, MHUN_RS04010, MHUN_RS04015, MHUN_RS04020, MHUN_RS04025, MHUN_RS05445, MHUN_RS05450, gyrB, gyrA, MHUN_RS05465, hepT, MHUN_RS06215, MHUN_RS07335, MHUN_RS07340, MHUN_RS08760, MHUN_RS08765, MHUN_RS08770, MHUN_RS08775, MHUN_RS09925, MHUN_RS09930, MHUN_RS19235, MHUN_RS11095, MHUN_RS11100, MHUN_RS17685, MHUN_RS11155, vapC, MHUN_RS12130, MHUN_RS12540, MHUN_RS12610, MHUN_RS12615, MHUN_RS14130, MHUN_RS14135, MHUN_RS14170, MHUN_RS20090, MHUN_RS14175, MHUN_RS20095, MHUN_RS14185, MHUN_RS14190, MHUN_RS14195
Mixed, incl. Nucleotidyltransferase superfamily, and Ribonuclease HepT-like: MHUN_RS00695, MHUN_RS00740, MHUN_RS18115, MHUN_RS04010, MHUN_RS04015, MHUN_RS04020, MHUN_RS04025, MHUN_RS05445, MHUN_RS05450, gyrB, gyrA, MHUN_RS05465, hepT, MHUN_RS07335, MHUN_RS07340, MHUN_RS08760, MHUN_RS08765, MHUN_RS08770, MHUN_RS08775, MHUN_RS12130, MHUN_RS12540, MHUN_RS12610, MHUN_RS12615, MHUN_RS14130, MHUN_RS14135, MHUN_RS14170, MHUN_RS20090, MHUN_RS14175, MHUN_RS20095, MHUN_RS14185, MHUN_RS14190, MHUN_RS14195
Mixed, incl. Nucleotidyltransferase domain, and Ribonuclease HepT-like: MHUN_RS00740, MHUN_RS18115, MHUN_RS08760, MHUN_RS08765, MHUN_RS08770, MHUN_RS08775, MHUN_RS12610, MHUN_RS12615, MHUN_RS14130, MHUN_RS14135, MHUN_RS14170, MHUN_RS20090, MHUN_RS14175, MHUN_RS20095, MHUN_RS14185, MHUN_RS14190, MHUN_RS14195
Mixed, incl. Polymerase, nucleotidyl transferase domain, and Ribonuclease HepT-like: MHUN_RS00740, MHUN_RS18115, MHUN_RS08760, MHUN_RS08765, MHUN_RS08770, MHUN_RS08775, MHUN_RS12610, MHUN_RS12615, MHUN_RS14130, MHUN_RS14135, MHUN_RS14175, MHUN_RS14195
Ribonuclease HepT-like, and Polymerase, nucleotidyl transferase domain: MHUN_RS12610, MHUN_RS12615, MHUN_RS14130, MHUN_RS14135, MHUN_RS14175
Mixed, incl. Adenosine deaminase, and HEPN domain: MHUN_RS08760, MHUN_RS08765, MHUN_RS08770, MHUN_RS08775, MHUN_RS14195
Mixed, incl. AF2212-like, and Toxin activity: MHUN_RS14170, MHUN_RS20090, MHUN_RS20095, MHUN_RS14185, MHUN_RS14190
Mixed, incl. tRNA nuclease HepT-like superfamily, and Polymerase beta, nucleotidyltransferase: MHUN_RS00695, MHUN_RS04010, MHUN_RS04015, MHUN_RS04020, MHUN_RS04025, MHUN_RS05445, MHUN_RS05450, gyrB, gyrA, MHUN_RS05465, hepT, MHUN_RS07335, MHUN_RS07340, MHUN_RS12130, MHUN_RS12540
tRNA nuclease HepT-like superfamily, and Polymerase beta, nucleotidyltransferase: MHUN_RS00695, hepT, MHUN_RS07335, MHUN_RS07340, MHUN_RS12130
